Organism: Buteo japonicus. Proteins placed by automatic annotation (unreviewed entries).

Member: ribonucleoside-diphosphate reductase (EC 1.17.4.1). Genes: ENSBJAG00000007279.1 (A0A8C0B2K8)
  a 2'-deoxyribonucleoside 5'-diphosphate + [thioredoxin]-disulfide + H2O = a ribonucleoside 5'-diphosphate + [thioredoxin]-dithiol [RHEA:23252]

Pathway: DNA replication (genetic information processing) in Buteo japonicus.
